Lipid metabolism > glycerolipid biosynthesis > phosphatidylcholine
Phyllostachys edulis, MapMan bin assignment (PLAZA 5.0)

Identifier: 5.2.5
Parent bin: Lipid metabolism > glycerolipid biosynthesis
Child terms with annotated genes: Lipid metabolism > glycerolipid biosynthesis > phosphatidylcholine > phospho-base N-methyltransferase (18); Lipid metabolism > glycerolipid biosynthesis > phosphatidylcholine > phosphotidyl-base N-methyltransferase (4); Lipid metabolism > glycerolipid biosynthesis > phosphatidylcholine > CTP:phosphorylcholine cytidylyltransferase (6); Lipid metabolism > glycerolipid biosynthesis > phosphatidylcholine > aminoalcohol phosphotransferase (3); Lipid metabolism > glycerolipid biosynthesis > phosphatidylcholine > choline homeostasis (16); Lipid metabolism > glycerolipid biosynthesis > phosphatidylcholine > acyl-CoA:lysophosphatidylcholine acyltransferase (2); Lipid metabolism > glycerolipid biosynthesis > phosphatidylcholine > phosphatidylcholine:diacylglycerol cholinephosphotransferase (PDCT) (4)

Lipid metabolism > glycerolipid biosynthesis > phosphatidylcholine > phospho-base N-methyltransferase (18):
PH02Gene01454, PH02Gene03447, PH02Gene06574, PH02Gene13585, PH02Gene18982, PH02Gene21093, PH02Gene34682, PH02Gene38383, PH02Gene38410, PH02Gene40785, PH02Gene45156, PH02Gene48626, PH02Gene49595, PH02Gene50988, PH02Gene51038, PH02Gene51082, PH02Gene51439, PH02Gene51444

Lipid metabolism > glycerolipid biosynthesis > phosphatidylcholine > phosphotidyl-base N-methyltransferase (4):
PH02Gene25622, PH02Gene43045, PH02Gene50197, PH02Gene48960

Lipid metabolism > glycerolipid biosynthesis > phosphatidylcholine > CTP:phosphorylcholine cytidylyltransferase (6):
PH02Gene02583, PH02Gene33919, PH02Gene29426, PH02Gene09103, PH02Gene39982, PH02Gene03955

Lipid metabolism > glycerolipid biosynthesis > phosphatidylcholine > aminoalcohol phosphotransferase (3):
- PH02Gene02621
- PH02Gene05631
- PH02Gene32390

Lipid metabolism > glycerolipid biosynthesis > phosphatidylcholine > choline homeostasis (16):
PH02Gene05039, PH02Gene05331, PH02Gene06299, PH02Gene06300, PH02Gene06301, PH02Gene14938, PH02Gene21455, PH02Gene24899, PH02Gene25355, PH02Gene27426, PH02Gene27440, PH02Gene30462, PH02Gene45307, PH02Gene45537, PH02Gene46522, PH02Gene49179

Lipid metabolism > glycerolipid biosynthesis > phosphatidylcholine > acyl-CoA:lysophosphatidylcholine acyltransferase (2):
PH02Gene01495, PH02Gene03332

Lipid metabolism > glycerolipid biosynthesis > phosphatidylcholine > phosphatidylcholine:diacylglycerol cholinephosphotransferase (PDCT) (4):
- PH02Gene12020
- PH02Gene13942
- PH02Gene28401
- PH02Gene38454
